A KEGG organism pathway
Organism: Mycolicibacterium pallens (Prokaryotes > Bacteria > Actinomycetota > Mycolicibacterium)
Derived from the reference map by orthology, which does not show that the pathway is active here.

Reaction sequence 1
1) L-Glutamate => 4-Aminobutanoate. L-Glutamate <=> 4-Aminobutanoate + CO2 (R00261, EC 4.1.1.15). Catalysed by glutamate decarboxylase: K0O64_06460.
2) 4-Aminobutanoate <=> Succinate semialdehyde. 4-Aminobutanoate + 2-Oxoglutarate <=> Succinate semialdehyde + L-Glutamate (R01648, EC 2.6.1.19). Catalysed by 4-aminobutyrate aminotransferase / (S)-3-amino-2-methylpropionate transaminase / 5-aminovalerate transaminase: gabT (K0O64_12460).
3) Succinate semialdehyde => Succinate. Succinate semialdehyde + NAD+ + H2O <=> Succinate + NADH + H+ (R00713, EC 1.2.1.16). Catalysed by succinate-semialdehyde dehydrogenase / glutarate-semialdehyde dehydrogenase: K0O64_01885, K0O64_23805. Alternatively: Succinate semialdehyde + NADP+ + H2O <=> Succinate + NADPH + H+ (R00714, EC 1.2.1.16, 1.2.1.79). Catalysed by succinate-semialdehyde dehydrogenase / glutarate-semialdehyde dehydrogenase: K0O64_01885, K0O64_23805.

Further reactions
* L-Glutamate <=> Ammonia + 2-Oxoglutarate. L-Glutamate + NAD+ + H2O <=> 2-Oxoglutarate + Ammonia + NADH + H+ (R00243, EC 1.4.1.2). Catalysed by glutamate dehydrogenase: K0O64_19970.
* L-Glutamate <=> Ammonia + 2-Oxoglutarate. L-Glutamate + NADP+ + H2O <=> 2-Oxoglutarate + Ammonia + NADPH + H+ (R00248, EC 1.4.1.13, 1.4.1.4). Catalysed by glutamate dehydrogenase (NADP+): gdhA (K0O64_23260); glutamate synthase (NADPH) large chain: gltB (K0O64_17630), gltB (K0O64_28450); glutamate synthase (NADPH) small chain: K0O64_17625, K0O64_28445.
* L-Glutamine + 2-Oxoglutarate => L-Glutamate. 2 L-Glutamate + NADP+ <=> L-Glutamine + 2-Oxoglutarate + NADPH + H+ (R00114, EC 1.4.1.13). Catalysed by glutamate synthase (NADPH) large chain: gltB; glutamate synthase (NADPH) small chain: K0O64_17625, K0O64_28445.
* L-Glutamate => L-Glutamine. ATP + L-Glutamate + Ammonia <=> ADP + Orthophosphate + L-Glutamine (R00253, EC 6.3.1.2). Catalysed by glutamine synthetase: K0O64_10720, K0O64_15810, glnA (K0O64_18325), glnA (K0O64_18355), K0O64_18900, glnT (K0O64_19375), K0O64_19760, glnT (K0O64_26925).
* L-Glutamine => Ammonia + L-Glutamate. L-Glutamine + H2O <=> L-Glutamate + Ammonia (R00256, EC 3.5.1.2, 6.3.5.5). Catalysed by carbamoyl-phosphate synthase large subunit: carB (K0O64_12980); carbamoyl-phosphate synthase small subunit: carA (K0O64_12975); phosphoribosylformylglycinamidine synthase subunit PurQ / glutaminase: purQ (K0O64_25190).
* L-Glutamine => Carbamoyl phosphate. 2 ATP + L-Glutamine + HCO3- + H2O <=> 2 ADP + Orthophosphate + L-Glutamate + Carbamoyl phosphate (R00575, EC 6.3.5.5). Catalysed by carbamoyl-phosphate synthase large subunit: carB; carbamoyl-phosphate synthase small subunit: carA.
* L-Glutamine => D-Glucosamine 6-phosphate. L-Glutamine + D-Fructose 6-phosphate <=> L-Glutamate + D-Glucosamine 6-phosphate (R00768, EC 2.6.1.16). Catalysed by glutamine---fructose-6-phosphate transaminase (isomerizing): glmS (K0O64_06445).
* L-Glutamine => 5-Phosphoribosylamine. 5-Phosphoribosylamine + Diphosphate + L-Glutamate <=> L-Glutamine + 5-Phospho-alpha-D-ribose 1-diphosphate + H2O (R01072, EC 2.4.2.14). Catalysed by amidophosphoribosyltransferase: purF (K0O64_25135).
* (S)-1-Pyrroline-5-carboxylate <=> L-Glutamate. (S)-1-Pyrroline-5-carboxylate + NAD+ + 2 H2O <=> L-Glutamate + NADH + H+ (R00707, EC 1.2.1.88). Catalysed by 1-pyrroline-5-carboxylate dehydrogenase: pruA (K0O64_22815).
* (S)-1-Pyrroline-5-carboxylate <=> L-Glutamate. (S)-1-Pyrroline-5-carboxylate + NADP+ + 2 H2O <=> L-Glutamate + NADPH + H+ (R00708, EC 1.2.1.88). Catalysed by 1-pyrroline-5-carboxylate dehydrogenase: pruA.
* L-Alanine <=> Pyruvate. L-Alanine + 2-Oxoglutarate <=> Pyruvate + L-Glutamate (R00258, EC 2.6.1.2). Catalysed by alanine-synthesizing transaminase: K0O64_02285, K0O64_08125.
* Pyruvate => L-Alanine. L-Alanine + NAD+ + H2O <=> Pyruvate + Ammonia + NADH + H+ (R00396, EC 1.4.1.1). Catalysed by alanine dehydrogenase: ald (K0O64_11130).
* L-Aspartate => Oxaloacetate. L-Aspartate + H2O + Oxygen <=> Oxaloacetate + Ammonia + Hydrogen peroxide (R00357, EC 1.4.3.16). Catalysed by L-aspartate oxidase: K0O64_13795.
* L-Asparagine => L-Aspartate. L-Asparagine + H2O <=> L-Aspartate + Ammonia (R00485, EC 3.5.1.1). Catalysed by L-asparaginase: K0O64_13555.
* L-Aspartate <=> L-Asparagine. ATP + L-Aspartate + L-Glutamine + H2O <=> AMP + Diphosphate + L-Asparagine + L-Glutamate (R00578, EC 6.3.5.4). Catalysed by asparagine synthase (glutamine-hydrolysing): K0O64_10710, asnB (K0O64_18210).
* L-Aspartate => N6-(1,2-Dicarboxyethyl)-AMP. GTP + IMP + L-Aspartate <=> GDP + Orthophosphate + N6-(1,2-Dicarboxyethyl)-AMP (R01135, EC 6.3.4.4). Catalysed by adenylosuccinate synthase: K0O64_02730.
* N6-(1,2-Dicarboxyethyl)-AMP => Fumarate. N6-(1,2-Dicarboxyethyl)-AMP <=> Fumarate + AMP (R01083, EC 4.3.2.2). Catalysed by adenylosuccinate lyase: purB (K0O64_25295).
* L-Aspartate => N-Carbamoyl-L-aspartate. Carbamoyl phosphate + L-Aspartate <=> Orthophosphate + N-Carbamoyl-L-aspartate (R01397, EC 2.1.3.2). Catalysed by aspartate carbamoyltransferase catalytic subunit: K0O64_12960.
* L-Aspartate => N-(L-Arginino)succinate. ATP + L-Citrulline + L-Aspartate <=> AMP + Diphosphate + N-(L-Arginino)succinate (R01954, EC 6.3.4.5). Catalysed by argininosuccinate synthase: K0O64_17065.
* N-(L-Arginino)succinate => Fumarate. N-(L-Arginino)succinate <=> Fumarate + L-Arginine (R01086, EC 4.3.2.1). Catalysed by argininosuccinate lyase: argH (K0O64_17060).

Compounds on the reference map, across all species
Ammonia; Pyruvate; L-Glutamate; 2-Oxoglutarate; Oxaloacetate; L-Alanine; Succinate; L-Aspartate; L-Glutamine; Fumarate; L-Asparagine; Citrate; Carbamoyl phosphate; Succinate semialdehyde; 4-Aminobutanoate; D-Glucosamine 6-phosphate; D-Aspartate; N-Carbamoyl-L-aspartate; 2-Oxoglutaramate; N-Acetyl-L-aspartate; 2-Oxosuccinamate; 5-Phosphoribosylamine; N-(L-Arginino)succinate; N6-(1,2-Dicarboxyethyl)-AMP; (S)-1-Pyrroline-5-carboxylate; N-Acetylaspartylglutamate; beta-Citryl-L-glutamate; N-Acetylaspartylglutamylglutamate

Name of this pathway: Alanine, aspartate and glutamate metabolism - Mycolicibacterium pallens
KEGG pathway mpae00250
Class: Metabolism > Amino acid metabolism

Modules complete in this genome
* GABA (gamma-Aminobutyrate) shunt (M00027)

Related pathways
* Glycolysis / Gluconeogenesis; Citrate cycle (TCA cycle); Arginine biosynthesis; Purine metabolism; Pyrimidine metabolism; Glycine, serine and threonine metabolism; Monobactam biosynthesis; Lysine biosynthesis; Arginine and proline metabolism; Histidine metabolism; beta-Alanine metabolism; Cyanoamino acid metabolism; D-Amino acid metabolism; Glutathione metabolism; Amino sugar and nucleotide sugar metabolism; Pyruvate metabolism; Glyoxylate and dicarboxylate metabolism; Butanoate metabolism; C5-Branched dibasic acid metabolism; Nicotinate and nicotinamide metabolism; Pantothenate and CoA biosynthesis; Porphyrin metabolism; Nitrogen metabolism
